Organism: Moraxella macacae 0408225. Proteins placed by automatic annotation (unreviewed entries).

Sub-pathway: L-threonine from L-aspartate
Step 1 of 5: aspartate kinase (EC 2.7.2.4). Genes: MOMA_06501 (L2F5M0)
  L-aspartate + ATP = 4-phospho-L-aspartate + ADP [RHEA:23776]
Step 2 of 5: aspartate-semialdehyde dehydrogenase (EC 1.2.1.11). Genes: MOMA_03750 (L2F9P0)
  L-aspartate 4-semialdehyde + phosphate + NADP(+) = 4-phospho-L-aspartate + NADPH + H(+) [RHEA:24284]
Step 3 of 5: homoserine dehydrogenase (EC 1.1.1.3). Genes: MOMA_03855 (L2F8Z4)
  L-homoserine + NAD(+) = L-aspartate 4-semialdehyde + NADH + H(+) [RHEA:15757]
Step 4 of 5: homoserine kinase (EC 2.7.1.39). Genes: thrB (MOMA_02550, L2F849)
  L-homoserine + ATP = O-phospho-L-homoserine + ADP + H(+) [RHEA:13985]

Pathway: L-threonine biosynthesis (amino-acid biosynthesis) in Moraxella macacae 0408225.
